Fatty acid synthesis in Bordetella hinzii F582 (part 2 of 3)
Subsystem of AGORA2 Bordetella hinzii F582, a genome-scale metabolic model of Bordetella hinzii F582, version 2.01. It holds 151 reactions and 70 genes.

- 7-methyl-3-hydroxy-octanoyl-ACP -> 7-methyl-trans-oct-2-enoyl-ACP + H2O in the cytosol. 7-methyl-3-hydroxy-octanoyl-ACP hydro-lyase (EC 4.2.1.59), no gene assigned.
- 7-methyl-trans-oct-2-enoyl-ACP + H+ + NADPH -> 7-methyl-octanoyl-ACP + NADP+ in the cytosol. 7mtoct2eACP[c][e]:nad[c]P+ oxidoreductase (A-specific) (EC 1.3.1.10), encoded by Bordetella_hinzii_F582__.RAST.CDS.613.
- 7-methyl-octanoyl-ACP + H+ + Malonyl-[acyl-carrier protein] -> 9-methyl-3-oxo-decanoyl-ACP + acyl carrier protein + CO2 in the cytosol. 7-methyl-octanoyl-ACPmalonyl-[acyl-carrier-protein] C-acyltransferase (decarboxylating) (EC 2.3.1.41), encoded by Bordetella_hinzii_F582__.RAST.CDS.3278 and (Bordetella_hinzii_F582__.RAST.CDS.4188 or Bordetella_hinzii_F582__.RAST.CDS.3282 or Bordetella_hinzii_F582__.RAST.CDS.4180).
- 9-methyl-3-oxo-decanoyl-ACP + H+ + NADPH <-> 9-methyl-3-hydroxy-decanoyl-ACP + NADP+ in the cytosol. 9-methyl-3-oxo-decanoyl-ACPNADP+ oxidoreductase (EC 1.1.1.100), encoded by Bordetella_hinzii_F582__.RAST.CDS.988 or Bordetella_hinzii_F582__.RAST.CDS.658 or Bordetella_hinzii_F582__.RAST.CDS.4602 or Bordetella_hinzii_F582__.RAST.CDS.3280 or Bordetella_hinzii_F582__.RAST.CDS.3764 or Bordetella_hinzii_F582__.RAST.CDS.583 or Bordetella_hinzii_F582__.RAST.CDS.859 or Bordetella_hinzii_F582__.RAST.CDS.2476 or Bordetella_hinzii_F582__.RAST.CDS.691 or Bordetella_hinzii_F582__.RAST.CDS.3156 or Bordetella_hinzii_F582__.RAST.CDS.1656 or Bordetella_hinzii_F582__.RAST.CDS.1747 or Bordetella_hinzii_F582__.RAST.CDS.588 or Bordetella_hinzii_F582__.RAST.CDS.989 or Bordetella_hinzii_F582__.RAST.CDS.1713 or Bordetella_hinzii_F582__.RAST.CDS.4398 or Bordetella_hinzii_F582__.RAST.CDS.1267 or Bordetella_hinzii_F582__.RAST.CDS.1655 or Bordetella_hinzii_F582__.RAST.CDS.3944 or Bordetella_hinzii_F582__.RAST.CDS.3717 or Bordetella_hinzii_F582__.RAST.CDS.593 or Bordetella_hinzii_F582__.RAST.CDS.1295 or Bordetella_hinzii_F582__.RAST.CDS.857 or Bordetella_hinzii_F582__.RAST.CDS.1107.
- 9-methyl-3-hydroxy-decanoyl-ACP -> 9-methyl-trans-dec-2-enoyl-ACP + H2O in the cytosol. 9-methyl-3-hydroxy-decanoyl-ACP hydro-lyase (EC 4.2.1.59), no gene assigned.
- 9-methyl-trans-dec-2-enoyl-ACP + H+ + NADPH -> 9-methyl-decanoyl-ACP + NADP+ in the cytosol. 9mtdec2eACP[c][e]:nad[c]P+ oxidoreductase (A-specific (EC 1.3.1.10), encoded by Bordetella_hinzii_F582__.RAST.CDS.613.
- 9-methyl-decanoyl-ACP + H+ + Malonyl-[acyl-carrier protein] -> 11-methyl-3-oxo-dodecanoyl-ACP + acyl carrier protein + CO2 in the cytosol. 9-methyl-decanoyl-ACPmalonyl-[acyl-carrier-protein] C-acyltransferase (decarboxylating) (EC 2.3.1.41), encoded by Bordetella_hinzii_F582__.RAST.CDS.3278 and (Bordetella_hinzii_F582__.RAST.CDS.4188 or Bordetella_hinzii_F582__.RAST.CDS.3282 or Bordetella_hinzii_F582__.RAST.CDS.4180).
- 11-methyl-3-oxo-dodecanoyl-ACP + H+ + NADPH <-> 11-methyl-3-hydroxy-dodecanoyl-ACP + NADP+ in the cytosol. 11-methyl-3-oxo-dodecanoyl-ACPNADP+ oxidoreductase (EC 1.1.1.100), encoded by Bordetella_hinzii_F582__.RAST.CDS.691 or Bordetella_hinzii_F582__.RAST.CDS.2476 or Bordetella_hinzii_F582__.RAST.CDS.583 or Bordetella_hinzii_F582__.RAST.CDS.859 or Bordetella_hinzii_F582__.RAST.CDS.3764 or Bordetella_hinzii_F582__.RAST.CDS.3280 or Bordetella_hinzii_F582__.RAST.CDS.4602 or Bordetella_hinzii_F582__.RAST.CDS.988 or Bordetella_hinzii_F582__.RAST.CDS.658 or Bordetella_hinzii_F582__.RAST.CDS.1107 or Bordetella_hinzii_F582__.RAST.CDS.857 or Bordetella_hinzii_F582__.RAST.CDS.1295 or Bordetella_hinzii_F582__.RAST.CDS.593 or Bordetella_hinzii_F582__.RAST.CDS.3717 or Bordetella_hinzii_F582__.RAST.CDS.3944 or Bordetella_hinzii_F582__.RAST.CDS.1655 or Bordetella_hinzii_F582__.RAST.CDS.1267 or Bordetella_hinzii_F582__.RAST.CDS.4398 or Bordetella_hinzii_F582__.RAST.CDS.1713 or Bordetella_hinzii_F582__.RAST.CDS.989 or Bordetella_hinzii_F582__.RAST.CDS.1747 or Bordetella_hinzii_F582__.RAST.CDS.588 or Bordetella_hinzii_F582__.RAST.CDS.1656 or Bordetella_hinzii_F582__.RAST.CDS.3156.
- 11-methyl-3-hydroxy-dodecanoyl-ACP -> 11-methyl-trans-dodec-2-enoyl-ACP + H2O in the cytosol. 11-methyl-3-hydroxy-dodecanoyl-ACP hydro-lyase (EC 4.2.1.59), no gene assigned.
- 11-methyl-trans-dodec-2-enoyl-ACP + H+ + NADPH -> 11-methyl-dodecanoyl-ACP + NADP+ in the cytosol. 11mtddec2eACP[c][e]:nad[c]P+ oxidoreductase (A-specific) (EC 1.3.1.10), encoded by Bordetella_hinzii_F582__.RAST.CDS.613.
- 11-methyl-trans-dodec-2-enoyl-ACP + H+ + NADH -> 11-methyl-dodecanoyl-ACP + NAD+ in the cytosol. 11-methyl-trans-dodec-2-enoyl-ACPNAD+ oxidoreductase (A-specific) (EC 1.3.1.9), encoded by Bordetella_hinzii_F582__.RAST.CDS.3991 or Bordetella_hinzii_F582__.RAST.CDS.1478.
- 9-methyl-trans-dec-2-enoyl-ACP + H+ + NADH -> 9-methyl-decanoyl-ACP + NAD+ in the cytosol. 9-methyl-trans-dec-2-enoyl-ACPNAD+ oxidoreductase (A-specific) (EC 1.3.1.9), encoded by Bordetella_hinzii_F582__.RAST.CDS.1478 or Bordetella_hinzii_F582__.RAST.CDS.3991.
- 7-methyl-trans-oct-2-enoyl-ACP + H+ + NADH -> 7-methyl-octanoyl-ACP + NAD+ in the cytosol. 7-methyl-trans-oct-2-enoyl-ACPNAD+ oxidoreductase (A-specific) (EC 1.3.1.9), encoded by Bordetella_hinzii_F582__.RAST.CDS.1478 or Bordetella_hinzii_F582__.RAST.CDS.3991.
- 5-methyl-trans-hex-2-enoyl-ACP + H+ + NADH -> 5-methyl-hexanoyl-ACP + NAD+ in the cytosol. 5-methyl-trans-hex-2-enoyl-ACPNAD+ oxidoreductase (A-specific) (EC 1.3.1.9), encoded by Bordetella_hinzii_F582__.RAST.CDS.1478 or Bordetella_hinzii_F582__.RAST.CDS.3991.
- 2-methylbutanoyl-ACP,2-methylbutyryl-ACP + H+ + Malonyl-[acyl-carrier protein] -> 4-methyl-3-oxo-hexanoyl-ACP + acyl carrier protein + CO2 in the cytosol. 4-methyl-3-oxo-hexanoyl-ACPmalonyl-[acyl-carrier-protein] C-acyltransferase (decarboxylating) (EC 2.3.1.41), encoded by (Bordetella_hinzii_F582__.RAST.CDS.3282 or Bordetella_hinzii_F582__.RAST.CDS.4180 or Bordetella_hinzii_F582__.RAST.CDS.4188) and Bordetella_hinzii_F582__.RAST.CDS.3278.
- 4-methyl-3-oxo-hexanoyl-ACP + H+ + NADPH <-> 4-methyl-3-hydroxy-hexanoyl-ACP + NADP+ in the cytosol. 4-methyl-3-oxo-hexanoyl-ACPNADP+ oxidoreductase (EC 1.1.1.100), encoded by Bordetella_hinzii_F582__.RAST.CDS.3764 or Bordetella_hinzii_F582__.RAST.CDS.3280 or Bordetella_hinzii_F582__.RAST.CDS.2476 or Bordetella_hinzii_F582__.RAST.CDS.859 or Bordetella_hinzii_F582__.RAST.CDS.583 or Bordetella_hinzii_F582__.RAST.CDS.988 or Bordetella_hinzii_F582__.RAST.CDS.658 or Bordetella_hinzii_F582__.RAST.CDS.4602 or Bordetella_hinzii_F582__.RAST.CDS.691 or Bordetella_hinzii_F582__.RAST.CDS.1267 or Bordetella_hinzii_F582__.RAST.CDS.1655 or Bordetella_hinzii_F582__.RAST.CDS.1656 or Bordetella_hinzii_F582__.RAST.CDS.3156 or Bordetella_hinzii_F582__.RAST.CDS.1713 or Bordetella_hinzii_F582__.RAST.CDS.4398 or Bordetella_hinzii_F582__.RAST.CDS.1747 or Bordetella_hinzii_F582__.RAST.CDS.989 or Bordetella_hinzii_F582__.RAST.CDS.588 or Bordetella_hinzii_F582__.RAST.CDS.857 or Bordetella_hinzii_F582__.RAST.CDS.1107 or Bordetella_hinzii_F582__.RAST.CDS.1295 or Bordetella_hinzii_F582__.RAST.CDS.3944 or Bordetella_hinzii_F582__.RAST.CDS.593 or Bordetella_hinzii_F582__.RAST.CDS.3717.
- 4-methyl-3-hydroxy-hexanoyl-ACP -> 4-methyl-trans-hex-2-enoyl-ACP + H2O in the cytosol. 4-methyl-3-hydroxy-hexanoyl-ACP hydro-lyase (EC 4.2.1.59), no gene assigned.
- 4-methyl-trans-hex-2-enoyl-ACP + H+ + NADPH -> 4-methyl-hexanoyl-ACP + NADP+ in the cytosol. 4mthex2eACP[c][e]:nad[c]P+ oxidoreductase (A-specific) (EC 1.3.1.10), encoded by Bordetella_hinzii_F582__.RAST.CDS.613.
- 4-methyl-hexanoyl-ACP + H+ + Malonyl-[acyl-carrier protein] -> 6-methyl-3-oxo-octanoyl-ACP + acyl carrier protein + CO2 in the cytosol. 4-methyl-hexanoyl-ACPmalonyl-[acyl-carrier-protein] C-acyltransferase (decarboxylating) (EC 2.3.1.41), encoded by (Bordetella_hinzii_F582__.RAST.CDS.3282 or Bordetella_hinzii_F582__.RAST.CDS.4180 or Bordetella_hinzii_F582__.RAST.CDS.4188) and Bordetella_hinzii_F582__.RAST.CDS.3278.
- 6-methyl-3-oxo-octanoyl-ACP + H+ + NADPH <-> 6-methyl-3-hydroxy-octanoyl-ACP + NADP+ in the cytosol. 6-methyl-3-oxo-octanoyl-ACPNADP+ oxidoreductase (EC 1.1.1.100), encoded by Bordetella_hinzii_F582__.RAST.CDS.857 or Bordetella_hinzii_F582__.RAST.CDS.1107 or Bordetella_hinzii_F582__.RAST.CDS.1295 or Bordetella_hinzii_F582__.RAST.CDS.593 or Bordetella_hinzii_F582__.RAST.CDS.3717 or Bordetella_hinzii_F582__.RAST.CDS.3944 or Bordetella_hinzii_F582__.RAST.CDS.1655 or Bordetella_hinzii_F582__.RAST.CDS.1267 or Bordetella_hinzii_F582__.RAST.CDS.1713 or Bordetella_hinzii_F582__.RAST.CDS.4398 or Bordetella_hinzii_F582__.RAST.CDS.1747 or Bordetella_hinzii_F582__.RAST.CDS.588 or Bordetella_hinzii_F582__.RAST.CDS.989 or Bordetella_hinzii_F582__.RAST.CDS.3156 or Bordetella_hinzii_F582__.RAST.CDS.1656 or Bordetella_hinzii_F582__.RAST.CDS.691 or Bordetella_hinzii_F582__.RAST.CDS.2476 or Bordetella_hinzii_F582__.RAST.CDS.583 or Bordetella_hinzii_F582__.RAST.CDS.859 or Bordetella_hinzii_F582__.RAST.CDS.3280 or Bordetella_hinzii_F582__.RAST.CDS.3764 or Bordetella_hinzii_F582__.RAST.CDS.4602 or Bordetella_hinzii_F582__.RAST.CDS.988 or Bordetella_hinzii_F582__.RAST.CDS.658.
- 6-methyl-3-hydroxy-octanoyl-ACP -> 6-methyl-trans-oct-2-enoyl-ACP + H2O in the cytosol. 6-methyl-3-hydroxy-octanoyl-ACP hydro-lyase (EC 4.2.1.59), no gene assigned.
- 6-methyl-trans-oct-2-enoyl-ACP + H+ + NADPH -> 6-methyl-octanoyl-ACP + NADP+ in the cytosol. 6mtoct2eACP[c][e]:nad[c]P+ oxidoreductase (A-specific) (EC 1.3.1.10), encoded by Bordetella_hinzii_F582__.RAST.CDS.613.
- 6-methyl-octanoyl-ACP + H+ + Malonyl-[acyl-carrier protein] -> 8-methyl-3-oxo-decanoyl-ACP + acyl carrier protein + CO2 in the cytosol. 6-methyl-octanoyl-ACPmalonyl-[acyl-carrier-protein] C-acyltransferase (decarboxylating) (EC 2.3.1.41), encoded by Bordetella_hinzii_F582__.RAST.CDS.3278 and (Bordetella_hinzii_F582__.RAST.CDS.4180 or Bordetella_hinzii_F582__.RAST.CDS.3282 or Bordetella_hinzii_F582__.RAST.CDS.4188).
- 8-methyl-3-oxo-decanoyl-ACP + H+ + NADPH <-> 8-methyl-3-hydroxy-decanoyl-ACP + NADP+ in the cytosol. 8-methyl-3-oxo-decanoyl-ACPNADP+ oxidoreductase (EC 1.1.1.100), encoded by Bordetella_hinzii_F582__.RAST.CDS.988 or Bordetella_hinzii_F582__.RAST.CDS.658 or Bordetella_hinzii_F582__.RAST.CDS.4602 or Bordetella_hinzii_F582__.RAST.CDS.3280 or Bordetella_hinzii_F582__.RAST.CDS.3764 or Bordetella_hinzii_F582__.RAST.CDS.2476 or Bordetella_hinzii_F582__.RAST.CDS.583 or Bordetella_hinzii_F582__.RAST.CDS.859 or Bordetella_hinzii_F582__.RAST.CDS.691 or Bordetella_hinzii_F582__.RAST.CDS.3156 or Bordetella_hinzii_F582__.RAST.CDS.1656 or Bordetella_hinzii_F582__.RAST.CDS.4398 or Bordetella_hinzii_F582__.RAST.CDS.1713 or Bordetella_hinzii_F582__.RAST.CDS.588 or Bordetella_hinzii_F582__.RAST.CDS.1747 or Bordetella_hinzii_F582__.RAST.CDS.989 or Bordetella_hinzii_F582__.RAST.CDS.1267 or Bordetella_hinzii_F582__.RAST.CDS.1655 or Bordetella_hinzii_F582__.RAST.CDS.3944 or Bordetella_hinzii_F582__.RAST.CDS.593 or Bordetella_hinzii_F582__.RAST.CDS.3717 or Bordetella_hinzii_F582__.RAST.CDS.1107 or Bordetella_hinzii_F582__.RAST.CDS.857 or Bordetella_hinzii_F582__.RAST.CDS.1295.
- 8-methyl-3-hydroxy-decanoyl-ACP -> 8-methyl-trans-dec-2-enoyl-ACP + H2O in the cytosol. 8-methyl-3-hydroxy-decanoyl-ACP hydro-lyase (EC 4.2.1.59), no gene assigned.
- 8-methyl-trans-dec-2-enoyl-ACP + H+ + NADPH -> 8-methyl-decanoyl-ACP + NADP+ in the cytosol. 8mtdec2eACP[c][e]:nad[c]P+ oxidoreductase (A-specific) (EC 1.3.1.10), encoded by Bordetella_hinzii_F582__.RAST.CDS.613.
- 8-methyl-decanoyl-ACP + H+ + Malonyl-[acyl-carrier protein] -> 10-methyl-3-oxo-dodecanoyl-ACP + acyl carrier protein + CO2 in the cytosol. 8-methyl-decanoyl-ACPmalonyl-[acyl-carrier-protein] C-acyltransferase (decarboxylating) (EC 2.3.1.41), encoded by Bordetella_hinzii_F582__.RAST.CDS.3278 and (Bordetella_hinzii_F582__.RAST.CDS.4188 or Bordetella_hinzii_F582__.RAST.CDS.4180 or Bordetella_hinzii_F582__.RAST.CDS.3282).
- 10-methyl-3-oxo-dodecanoyl-ACP + H+ + NADPH <-> 10-methyl-3-hydroxy-dodecanoyl-ACP + NADP+ in the cytosol. 10-methyl-3-oxo-dodecanoyl-ACPNADP+ oxidoreductase (EC 1.1.1.100), encoded by Bordetella_hinzii_F582__.RAST.CDS.4602 or Bordetella_hinzii_F582__.RAST.CDS.988 or Bordetella_hinzii_F582__.RAST.CDS.658 or Bordetella_hinzii_F582__.RAST.CDS.583 or Bordetella_hinzii_F582__.RAST.CDS.859 or Bordetella_hinzii_F582__.RAST.CDS.2476 or Bordetella_hinzii_F582__.RAST.CDS.3764 or Bordetella_hinzii_F582__.RAST.CDS.3280 or Bordetella_hinzii_F582__.RAST.CDS.691 or Bordetella_hinzii_F582__.RAST.CDS.1747 or Bordetella_hinzii_F582__.RAST.CDS.588 or Bordetella_hinzii_F582__.RAST.CDS.989 or Bordetella_hinzii_F582__.RAST.CDS.4398 or Bordetella_hinzii_F582__.RAST.CDS.1713 or Bordetella_hinzii_F582__.RAST.CDS.1656 or Bordetella_hinzii_F582__.RAST.CDS.3156 or Bordetella_hinzii_F582__.RAST.CDS.1655 or Bordetella_hinzii_F582__.RAST.CDS.1267 or Bordetella_hinzii_F582__.RAST.CDS.3717 or Bordetella_hinzii_F582__.RAST.CDS.593 or Bordetella_hinzii_F582__.RAST.CDS.3944 or Bordetella_hinzii_F582__.RAST.CDS.1295 or Bordetella_hinzii_F582__.RAST.CDS.1107 or Bordetella_hinzii_F582__.RAST.CDS.857.
- 10-methyl-3-hydroxy-dodecanoyl-ACP -> 10-methyl-trans-dodec-2-enoyl-ACP + H2O in the cytosol. 10-methyl-3-hydroxy-dodecanoyl-ACP hydro-lyase (EC 4.2.1.59), no gene assigned.
- 10-methyl-trans-dodec-2-enoyl-ACP + H+ + NADPH -> 10-methyl-dodecanoyl-ACP + NADP+ in the cytosol. 10mtddec2eACP[c][e]:nad[c]P+ oxidoreductase (A-specific) (EC 1.3.1.10), encoded by Bordetella_hinzii_F582__.RAST.CDS.613.
- 10-methyl-trans-dodec-2-enoyl-ACP + H+ + NADH -> 10-methyl-dodecanoyl-ACP + NAD+ in the cytosol. 10-methyl-trans-dodec-2-enoyl-ACPNAD+ oxidoreductase (A-specific) (EC 1.3.1.9), encoded by Bordetella_hinzii_F582__.RAST.CDS.3991 or Bordetella_hinzii_F582__.RAST.CDS.1478.
- 8-methyl-trans-dec-2-enoyl-ACP + H+ + NADH -> 8-methyl-decanoyl-ACP + NAD+ in the cytosol. 8-methyl-trans-dec-2-enoyl-ACPNAD+ oxidoreductase (A-specific) (EC 1.3.1.9), encoded by Bordetella_hinzii_F582__.RAST.CDS.1478 or Bordetella_hinzii_F582__.RAST.CDS.3991.
- 6-methyl-trans-oct-2-enoyl-ACP + H+ + NADH -> 6-methyl-octanoyl-ACP + NAD+ in the cytosol. 6-methyl-trans-oct-2-enoyl-ACPNAD+ oxidoreductase (A-specific) (EC 1.3.1.9), encoded by Bordetella_hinzii_F582__.RAST.CDS.1478 or Bordetella_hinzii_F582__.RAST.CDS.3991.
- 4-methyl-trans-hex-2-enoyl-ACP + H+ + NADH -> 4-methyl-hexanoyl-ACP + NAD+ in the cytosol. 4-methyl-trans-hex-2-enoyl-ACPNAD+ oxidoreductase (A-specific) (EC 1.3.1.9), encoded by Bordetella_hinzii_F582__.RAST.CDS.1478 or Bordetella_hinzii_F582__.RAST.CDS.3991.
- 4-methyl-pentanoyl-ACP + H+ + Malonyl-[acyl-carrier protein] -> 6-methyl-3-oxo-heptanoyl-ACP + acyl carrier protein + CO2 in the cytosol. 4-methyl-pentanoyl-ACPmalonyl-[acyl-carrier-protein] C-acyltransferase (decarboxylating) (EC 2.3.1.41), encoded by (Bordetella_hinzii_F582__.RAST.CDS.4188 or Bordetella_hinzii_F582__.RAST.CDS.4180 or Bordetella_hinzii_F582__.RAST.CDS.3282) and Bordetella_hinzii_F582__.RAST.CDS.3278.
- 6-methyl-3-oxo-heptanoyl-ACP + H+ + NADPH <-> 6-methyl-3-hydroxy-heptanoyl-ACP + NADP+ in the cytosol. 6-methyl-3-oxo-heptanoyl-ACPNADP+ oxidoreductase (EC 1.1.1.100), encoded by Bordetella_hinzii_F582__.RAST.CDS.691 or Bordetella_hinzii_F582__.RAST.CDS.3764 or Bordetella_hinzii_F582__.RAST.CDS.3280 or Bordetella_hinzii_F582__.RAST.CDS.2476 or Bordetella_hinzii_F582__.RAST.CDS.583 or Bordetella_hinzii_F582__.RAST.CDS.859 or Bordetella_hinzii_F582__.RAST.CDS.658 or Bordetella_hinzii_F582__.RAST.CDS.988 or Bordetella_hinzii_F582__.RAST.CDS.4602 or Bordetella_hinzii_F582__.RAST.CDS.1107 or Bordetella_hinzii_F582__.RAST.CDS.857 or Bordetella_hinzii_F582__.RAST.CDS.1295 or Bordetella_hinzii_F582__.RAST.CDS.3944 or Bordetella_hinzii_F582__.RAST.CDS.593 or Bordetella_hinzii_F582__.RAST.CDS.3717 or Bordetella_hinzii_F582__.RAST.CDS.1267 or Bordetella_hinzii_F582__.RAST.CDS.1655 or Bordetella_hinzii_F582__.RAST.CDS.1656 or Bordetella_hinzii_F582__.RAST.CDS.3156 or Bordetella_hinzii_F582__.RAST.CDS.1713 or Bordetella_hinzii_F582__.RAST.CDS.4398 or Bordetella_hinzii_F582__.RAST.CDS.1747 or Bordetella_hinzii_F582__.RAST.CDS.989 or Bordetella_hinzii_F582__.RAST.CDS.588.
- Butyryl-ACP (n-C4:0ACP) + H+ + Malonyl-[acyl-carrier protein] -> 3-Oxohexanoyl-[acyl-carrier protein] + acyl carrier protein + CO2 in the cytosol. 3-oxoacyl-[acyl-carrier-protein] synthase (n-C6:0) (EC 2.3.1.41), encoded by Bordetella_hinzii_F582__.RAST.CDS.3278 and (Bordetella_hinzii_F582__.RAST.CDS.4188 or Bordetella_hinzii_F582__.RAST.CDS.4180 or Bordetella_hinzii_F582__.RAST.CDS.3282).
- 3-Oxohexanoyl-[acyl-carrier protein] + H+ + NADPH <-> (R)-3-Hydroxyhexanoyl-[acyl-carrier protein] + NADP+ in the cytosol. 3-oxoacyl-[acyl-carrier-protein] reductase (n-C6:0) (EC 1.1.1.100), encoded by Bordetella_hinzii_F582__.RAST.CDS.3764 or Bordetella_hinzii_F582__.RAST.CDS.3280 or Bordetella_hinzii_F582__.RAST.CDS.859 or Bordetella_hinzii_F582__.RAST.CDS.583 or Bordetella_hinzii_F582__.RAST.CDS.2476 or Bordetella_hinzii_F582__.RAST.CDS.658 or Bordetella_hinzii_F582__.RAST.CDS.988 or Bordetella_hinzii_F582__.RAST.CDS.4602 or Bordetella_hinzii_F582__.RAST.CDS.691 or Bordetella_hinzii_F582__.RAST.CDS.1267 or Bordetella_hinzii_F582__.RAST.CDS.1655 or Bordetella_hinzii_F582__.RAST.CDS.3156 or Bordetella_hinzii_F582__.RAST.CDS.1656 or Bordetella_hinzii_F582__.RAST.CDS.989 or Bordetella_hinzii_F582__.RAST.CDS.1747 or Bordetella_hinzii_F582__.RAST.CDS.588 or Bordetella_hinzii_F582__.RAST.CDS.1713 or Bordetella_hinzii_F582__.RAST.CDS.4398 or Bordetella_hinzii_F582__.RAST.CDS.1295 or Bordetella_hinzii_F582__.RAST.CDS.1107 or Bordetella_hinzii_F582__.RAST.CDS.857 or Bordetella_hinzii_F582__.RAST.CDS.3944 or Bordetella_hinzii_F582__.RAST.CDS.3717 or Bordetella_hinzii_F582__.RAST.CDS.593.
- 6-methyl-heptanoyl-ACP + H+ + Malonyl-[acyl-carrier protein] -> 8-methyl-3-oxo-nonanoyl-ACP + acyl carrier protein + CO2 in the cytosol. 6-methyl-heptanoyl-ACPmalonyl-[acyl-carrier-protein] C-acyltransferase (decarboxylating) (EC 2.3.1.41), encoded by Bordetella_hinzii_F582__.RAST.CDS.3278 and (Bordetella_hinzii_F582__.RAST.CDS.4188 or Bordetella_hinzii_F582__.RAST.CDS.4180 or Bordetella_hinzii_F582__.RAST.CDS.3282).
- 8-methyl-3-oxo-nonanoyl-ACP + H+ + NADPH <-> 8-methyl-3-hydroxy-nonanoyl-ACP + NADP+ in the cytosol. 8-methyl-3-oxo-nonanoyl-ACPNADP+ oxidoreductase (EC 1.1.1.100), encoded by Bordetella_hinzii_F582__.RAST.CDS.1655 or Bordetella_hinzii_F582__.RAST.CDS.1267 or Bordetella_hinzii_F582__.RAST.CDS.1713 or Bordetella_hinzii_F582__.RAST.CDS.4398 or Bordetella_hinzii_F582__.RAST.CDS.1747 or Bordetella_hinzii_F582__.RAST.CDS.588 or Bordetella_hinzii_F582__.RAST.CDS.989 or Bordetella_hinzii_F582__.RAST.CDS.3156 or Bordetella_hinzii_F582__.RAST.CDS.1656 or Bordetella_hinzii_F582__.RAST.CDS.857 or Bordetella_hinzii_F582__.RAST.CDS.1107 or Bordetella_hinzii_F582__.RAST.CDS.1295 or Bordetella_hinzii_F582__.RAST.CDS.593 or Bordetella_hinzii_F582__.RAST.CDS.3717 or Bordetella_hinzii_F582__.RAST.CDS.3944 or Bordetella_hinzii_F582__.RAST.CDS.2476 or Bordetella_hinzii_F582__.RAST.CDS.859 or Bordetella_hinzii_F582__.RAST.CDS.583 or Bordetella_hinzii_F582__.RAST.CDS.3764 or Bordetella_hinzii_F582__.RAST.CDS.3280 or Bordetella_hinzii_F582__.RAST.CDS.4602 or Bordetella_hinzii_F582__.RAST.CDS.988 or Bordetella_hinzii_F582__.RAST.CDS.658 or Bordetella_hinzii_F582__.RAST.CDS.691.
- H+ + Hexanoyl-ACP (n-C6:0ACP) + Malonyl-[acyl-carrier protein] -> 3-Oxooctanoyl-[acyl-carrier protein] + acyl carrier protein + CO2 in the cytosol. 3-oxoacyl-[acyl-carrier-protein] synthase (n-C8:0) (EC 2.3.1.41), encoded by Bordetella_hinzii_F582__.RAST.CDS.3278 and (Bordetella_hinzii_F582__.RAST.CDS.4188 or Bordetella_hinzii_F582__.RAST.CDS.3282 or Bordetella_hinzii_F582__.RAST.CDS.4180).
- 3-Oxooctanoyl-[acyl-carrier protein] + H+ + NADPH <-> (R)-3-Hydroxyoctanoyl-[acyl-carrier protein] + NADP+ in the cytosol. 3-oxoacyl-[acyl-carrier-protein] reductase (n-C8:0) (EC 1.1.1.100), encoded by Bordetella_hinzii_F582__.RAST.CDS.691 or Bordetella_hinzii_F582__.RAST.CDS.3280 or Bordetella_hinzii_F582__.RAST.CDS.3764 or Bordetella_hinzii_F582__.RAST.CDS.2476 or Bordetella_hinzii_F582__.RAST.CDS.859 or Bordetella_hinzii_F582__.RAST.CDS.583 or Bordetella_hinzii_F582__.RAST.CDS.988 or Bordetella_hinzii_F582__.RAST.CDS.658 or Bordetella_hinzii_F582__.RAST.CDS.4602 or Bordetella_hinzii_F582__.RAST.CDS.857 or Bordetella_hinzii_F582__.RAST.CDS.1107 or Bordetella_hinzii_F582__.RAST.CDS.1295 or Bordetella_hinzii_F582__.RAST.CDS.3944 or Bordetella_hinzii_F582__.RAST.CDS.593 or Bordetella_hinzii_F582__.RAST.CDS.3717 or Bordetella_hinzii_F582__.RAST.CDS.1267 or Bordetella_hinzii_F582__.RAST.CDS.1655 or Bordetella_hinzii_F582__.RAST.CDS.1656 or Bordetella_hinzii_F582__.RAST.CDS.3156 or Bordetella_hinzii_F582__.RAST.CDS.4398 or Bordetella_hinzii_F582__.RAST.CDS.1713 or Bordetella_hinzii_F582__.RAST.CDS.1747 or Bordetella_hinzii_F582__.RAST.CDS.588 or Bordetella_hinzii_F582__.RAST.CDS.989.
- 8-methyl-nonanoyl-ACP + H+ + Malonyl-[acyl-carrier protein] -> 10-methyl-3-oxo-undecanoyl-ACP + acyl carrier protein + CO2 in the cytosol. 8-methyl-nonanoyl-ACPmalonyl-[acyl-carrier-protein] C-acyltransferase (decarboxylating) (EC 2.3.1.41), encoded by Bordetella_hinzii_F582__.RAST.CDS.3278 and (Bordetella_hinzii_F582__.RAST.CDS.4188 or Bordetella_hinzii_F582__.RAST.CDS.3282 or Bordetella_hinzii_F582__.RAST.CDS.4180).
- 10-methyl-3-oxo-undecanoyl-ACP + H+ + NADPH <-> 10-methyl-3-hydroxy-undecanoyl-ACP + NADP+ in the cytosol. 10-methyl-3-oxo-undecanoyl-ACPNADP+ oxidoreductase (EC 1.1.1.100), encoded by Bordetella_hinzii_F582__.RAST.CDS.593 or Bordetella_hinzii_F582__.RAST.CDS.3717 or Bordetella_hinzii_F582__.RAST.CDS.3944 or Bordetella_hinzii_F582__.RAST.CDS.1107 or Bordetella_hinzii_F582__.RAST.CDS.857 or Bordetella_hinzii_F582__.RAST.CDS.1295 or Bordetella_hinzii_F582__.RAST.CDS.4398 or Bordetella_hinzii_F582__.RAST.CDS.1713 or Bordetella_hinzii_F582__.RAST.CDS.588 or Bordetella_hinzii_F582__.RAST.CDS.1747 or Bordetella_hinzii_F582__.RAST.CDS.989 or Bordetella_hinzii_F582__.RAST.CDS.3156 or Bordetella_hinzii_F582__.RAST.CDS.1656 or Bordetella_hinzii_F582__.RAST.CDS.1655 or Bordetella_hinzii_F582__.RAST.CDS.1267 or Bordetella_hinzii_F582__.RAST.CDS.691 or Bordetella_hinzii_F582__.RAST.CDS.4602 or Bordetella_hinzii_F582__.RAST.CDS.988 or Bordetella_hinzii_F582__.RAST.CDS.658 or Bordetella_hinzii_F582__.RAST.CDS.2476 or Bordetella_hinzii_F582__.RAST.CDS.583 or Bordetella_hinzii_F582__.RAST.CDS.859 or Bordetella_hinzii_F582__.RAST.CDS.3764 or Bordetella_hinzii_F582__.RAST.CDS.3280.
- Acetyl-ACP + H+ + Malonyl-[acyl-carrier protein] -> acyl carrier protein + Acetoacetyl-ACP + CO2 in the cytosol. beta-ketoacyl-ACP synthase (EC 2.3.1.41), encoded by Bordetella_hinzii_F582__.RAST.CDS.3278 and (Bordetella_hinzii_F582__.RAST.CDS.3282 or Bordetella_hinzii_F582__.RAST.CDS.4180 or Bordetella_hinzii_F582__.RAST.CDS.4188).
- Acetoacetyl-ACP + H+ + NADPH <-> (3R)-3-Hydroxyacyl-[acyl-carrier protein] + NADP+ in the cytosol. 3-oxoacyl-[acyl-carrier-protein] reductase (n-C4:0) (EC 1.1.1.100), encoded by Bordetella_hinzii_F582__.RAST.CDS.3764 or Bordetella_hinzii_F582__.RAST.CDS.3280 or Bordetella_hinzii_F582__.RAST.CDS.2476 or Bordetella_hinzii_F582__.RAST.CDS.583 or Bordetella_hinzii_F582__.RAST.CDS.859 or Bordetella_hinzii_F582__.RAST.CDS.988 or Bordetella_hinzii_F582__.RAST.CDS.658 or Bordetella_hinzii_F582__.RAST.CDS.4602 or Bordetella_hinzii_F582__.RAST.CDS.691 or Bordetella_hinzii_F582__.RAST.CDS.1267 or Bordetella_hinzii_F582__.RAST.CDS.1655 or Bordetella_hinzii_F582__.RAST.CDS.1656 or Bordetella_hinzii_F582__.RAST.CDS.3156 or Bordetella_hinzii_F582__.RAST.CDS.4398 or Bordetella_hinzii_F582__.RAST.CDS.1713 or Bordetella_hinzii_F582__.RAST.CDS.588 or Bordetella_hinzii_F582__.RAST.CDS.1747 or Bordetella_hinzii_F582__.RAST.CDS.989 or Bordetella_hinzii_F582__.RAST.CDS.857 or Bordetella_hinzii_F582__.RAST.CDS.1107 or Bordetella_hinzii_F582__.RAST.CDS.1295 or Bordetella_hinzii_F582__.RAST.CDS.3944 or Bordetella_hinzii_F582__.RAST.CDS.593 or Bordetella_hinzii_F582__.RAST.CDS.3717.
- H+ + NADPH + trans-Dec-2-enoyl-[acyl-carrier protein] -> Decanoyl-ACP (n-C10:0ACP) + NADP+ in the cytosol. enoyl-[acyl-carrier-protein] reductase (NADPH) (n-C10:0) (EC 1.3.1.10), encoded by Bordetella_hinzii_F582__.RAST.CDS.613.
- 10-methyl-trans-undec-2-enoyl-ACP + H+ + NADPH -> 10-methyl-undecanoyl-ACP + NADP+ in the cytosol. 10mtundec2eACP[c][e]:nad[c]P+ oxidoreductase (A-specific) (EC 1.3.1.10), encoded by Bordetella_hinzii_F582__.RAST.CDS.613.
- 10-methyl-trans-undec-2-enoyl-ACP + H+ + NADH -> 10-methyl-undecanoyl-ACP + NAD+ in the cytosol. 10-methyl-trans-undec-2-enoyl-ACPNAD+ oxidoreductase (A-specific) (EC 1.3.1.9), encoded by Bordetella_hinzii_F582__.RAST.CDS.3991 or Bordetella_hinzii_F582__.RAST.CDS.1478.
- H+ + NADH + trans-Dodec-2-enoyl-[acyl-carrier protein] -> Dodecanoyl-ACP (n-C12:0ACP) + NAD+ in the cytosol. enoyl-[acyl-carrier-protein] reductase (NADH) (n-C12:0) (EC 1.3.1.9), encoded by Bordetella_hinzii_F582__.RAST.CDS.1478 or Bordetella_hinzii_F582__.RAST.CDS.3991.
- H+ + NADPH + trans-Dodec-2-enoyl-[acyl-carrier protein] -> Dodecanoyl-ACP (n-C12:0ACP) + NADP+ in the cytosol. enoyl-[acyl-carrier-protein] reductase (NADPH) (n-C12:0) (EC 1.3.1.10), encoded by Bordetella_hinzii_F582__.RAST.CDS.613.
- 12-methyl-trans-tridec-2-enoyl-ACP + H+ + NADPH -> 12-methyl-tridecanoyl-ACP + NADP+ in the cytosol. 12mttritec2eACP[c][e]:nad[c]P+ oxidoreductase (A-specific) (EC 1.3.1.10), encoded by Bordetella_hinzii_F582__.RAST.CDS.613.
- 12-methyl-trans-tridec-2-enoyl-ACP + H+ + NADH -> 12-methyl-tridecanoyl-ACP + NAD+ in the cytosol. 12-methyl-trans-tridec-2-enoyl-ACPNAD+ oxidoreductase (A-specific) (EC 1.3.1.9), encoded by Bordetella_hinzii_F582__.RAST.CDS.3991 or Bordetella_hinzii_F582__.RAST.CDS.1478.
- H+ + NADH + trans-Tetradec-2-enoyl-[acyl-carrier protein] -> Myristoyl-ACP (n-C14:0ACP) + NAD+ in the cytosol. enoyl-[acyl-carrier-protein] reductase (NADH) (n-C14:0) (EC 1.3.1.9), encoded by Bordetella_hinzii_F582__.RAST.CDS.1478 or Bordetella_hinzii_F582__.RAST.CDS.3991.